IMP biosynthesis via salvage pathway in Desulfuromonas thiophila

Class: Purine metabolism. Proteins placed by automatic annotation (unreviewed entries).

Sub-pathway: IMP from hypoxanthine
Step 1 of 1: hypoxanthine phosphoribosyltransferase (EC 2.4.2.8). Genes: SAMN05661003_10641 (A0A1G7BJA6)
  GMP + diphosphate = guanine + 5-phospho-alpha-D-ribose 1-diphosphate [RHEA:25424]
  IMP + diphosphate = hypoxanthine + 5-phospho-alpha-D-ribose 1-diphosphate [RHEA:17973]
